A KEGG organism pathway
Organism: Streptomyces rectiverticillatus (Prokaryotes > Bacteria > Actinomycetota > Streptomyces)
Derived from the reference map by orthology, which does not show that the pathway is active here.

Reactions
- L-Asparaginyl-tRNA(Asn) => L-Aspartyl-tRNA(Asn). L-Asparaginyl-tRNA(Asn) + L-Glutamate + Orthophosphate + ADP <=> L-Aspartyl-tRNA(Asn) + L-Glutamine + ATP + H2O (R04212, EC 6.3.5.6). Catalysed by aspartyl-tRNA(Asn)/glutamyl-tRNA(Gln) amidotransferase subunit A: gatA (FGW37_23180); aspartyl-tRNA(Asn)/glutamyl-tRNA(Gln) amidotransferase subunit B: gatB (FGW37_23190); aspartyl-tRNA(Asn)/glutamyl-tRNA(Gln) amidotransferase subunit C: gatC (FGW37_23175).
- Glutaminyl-tRNA => L-Glutamyl-tRNA(Gln). Glutaminyl-tRNA + L-Glutamate + Orthophosphate + ADP <=> L-Glutamyl-tRNA(Gln) + L-Glutamine + ATP + H2O (R03905, EC 6.3.5.7). Catalysed by aspartyl-tRNA(Asn)/glutamyl-tRNA(Gln) amidotransferase subunit A: gatA; aspartyl-tRNA(Asn)/glutamyl-tRNA(Gln) amidotransferase subunit B: gatB; aspartyl-tRNA(Asn)/glutamyl-tRNA(Gln) amidotransferase subunit C: gatC.
- L-Glutamate => L-Glutamyl-tRNA(Glu). tRNA(Glu) + L-Glutamate + ATP <=> L-Glutamyl-tRNA(Glu) + Diphosphate + AMP (R05578, EC 6.1.1.17). Catalysed by glutamyl-tRNA synthetase: FGW37_02285, FGW37_23415.

Other genes on the map
- FGW37_10810: tRNA-Ala [K14218]
- FGW37_10830: tRNA-Ala [K14218]
- FGW37_13340: tRNA-Ala [K14218]
- FGW37_16530: tRNA-Ala [K14218]
- FGW37_29410: tRNA-Ala [K14218]
- FGW37_11325: tRNA-Arg [K14219]
- FGW37_13510: tRNA-Arg [K14219]
- FGW37_17300: tRNA-Arg [K14219]
- FGW37_19845: tRNA-Arg [K14219]
- FGW37_22485: tRNA-Arg [K14219]
- FGW37_10340: tRNA-Asn [K14220]
- FGW37_10345: tRNA-Asn [K14220]
- FGW37_15190: tRNA-Asp [K14221]
- FGW37_15205: tRNA-Asp [K14221]
- FGW37_06250: tRNA-Cys [K14222]
- FGW37_12145: tRNA-Cys [K14222]
- FGW37_13045: tRNA-Gln [K14223]
- FGW37_23420: tRNA-Gln [K14223]
- FGW37_23435: tRNA-Gln [K14223]
- FGW37_15185: tRNA-Glu [K14224]
- FGW37_23425: tRNA-Glu [K14224]
- FGW37_23430: tRNA-Glu [K14224]
- FGW37_23440: tRNA-Glu [K14224]
- FGW37_06245: tRNA-Gly [K14225]
- FGW37_11065: tRNA-Gly [K14225]
- FGW37_15280: tRNA-Gly [K14225]
- FGW37_15285: tRNA-Gly [K14225]
- FGW37_15290: tRNA-Gly [K14225]
- FGW37_15295: tRNA-Gly [K14225]
- FGW37_15320: tRNA-Gly [K14225]
- FGW37_15660: tRNA-Gly [K14225]
- FGW37_11660: tRNA-His [K14226]
- FGW37_16550: tRNA-Ile [K14227]
- FGW37_06890: tRNA-Leu [K14228]
- FGW37_08355: tRNA-Leu [K14228]
- FGW37_11960: tRNA-Leu [K14228]
- FGW37_12875: tRNA-Leu [K14228]
- FGW37_16375: tRNA-Leu [K14228]
- FGW37_26730: tRNA-Leu [K14228]
- FGW37_02995: tRNA-Lys [K14229]
- FGW37_11735: tRNA-Lys [K14229]
- FGW37_11760: tRNA-Lys [K14229]
- FGW37_11795: tRNA-Lys [K14229]
- FGW37_15165: tRNA-Lys [K14229]
- FGW37_29715: tRNA-Lys [K14229]
- FGW37_00620: tRNA-Met [K14230]
- FGW37_10335: tRNA-Met [K14230]
- FGW37_14385: tRNA-Met [K14230]
- FGW37_17305: tRNA-Met [K14230]
- FGW37_21785: tRNA-Met [K14230]
- FGW37_21795: tRNA-Met [K14230]
- FGW37_33105: tRNA-Met [K14230]
- FGW37_15195: tRNA-Phe [K14231]
- FGW37_06380: tRNA-Pro [K14232]
- FGW37_11060: tRNA-Pro [K14232]
- FGW37_17840: tRNA-Pro [K14232]
- FGW37_27165: tRNA-Pro [K14232]
- FGW37_17120: tRNA-Ser [K14233]
- FGW37_17295: tRNA-Ser [K14233]
- FGW37_17450: tRNA-Ser [K14233]
- FGW37_17730: tRNA-Ser [K14233]
- FGW37_14390: tRNA-Thr [K14234]
- FGW37_18060: tRNA-Thr [K14234]
- FGW37_19195: tRNA-Thr [K14234]
- FGW37_24160: tRNA-Thr [K14234]
- FGW37_14340: tRNA-Trp [K14235]
- FGW37_14405: tRNA-Tyr [K14236]
- FGW37_06190: tRNA-Val [K14237]
- FGW37_06200: tRNA-Val [K14237]
- FGW37_06255: tRNA-Val [K14237]
- FGW37_06260: tRNA-Val [K14237]
- FGW37_06265: tRNA-Val [K14237]
- FGW37_06270: tRNA-Val [K14237]
- FGW37_10070: tRNA-Val [K14237]

Name of this pathway: Aminoacyl-tRNA biosynthesis - Streptomyces rectiverticillatus
KEGG pathway srk00970
Class: Genetic Information Processing > Translation
